# cysteine metabolic pathway

Organism: Heterocephalus glaber
Source: Rat Genome Database Pathway Ontology annotations
Evidence codes: ISO sequence orthology

Those metabolic reactions involved in the synthesis, utilization and/or degradation of cysteine, a non-essential amino acid that could be essential in certain cases. Its side chain contains a sulfhydryl group that is readily oxidized to form the cystine dimer covalently linked by a disulfide bond.

Genes annotated directly: ISO from SMPDB (8):
Cars1, Cdo1, Cth, Ctns, Gclc, Gclm, Got1, Mpst

Identifier: PW:0000049
Parent terms: is a hydrophilic amino acid metabolic pathway
